L-methionine biosynthesis via de novo pathway in Vagococcus humatus

Class: Amino-acid biosynthesis. Proteins placed by automatic annotation (unreviewed entries).

Sub-pathway: L-homoserine from L-aspartate
Step 1 of 3: aspartate kinase (EC 2.7.2.4). Genes: C7P63_06110 (A0A429Z6P6)
  L-aspartate + ATP = 4-phospho-L-aspartate + ADP [RHEA:23776]
Step 2 of 3: aspartate-semialdehyde dehydrogenase (EC 1.2.1.11). Genes: asd (C7P63_06105, A0A429Z6N7)
  L-aspartate 4-semialdehyde + phosphate + NADP(+) = 4-phospho-L-aspartate + NADPH + H(+) [RHEA:24284]
Step 3 of 3: homoserine dehydrogenase (EC 1.1.1.3). Genes: C7P63_06115 (A0A3R9ZWE5)
  L-homoserine + NADP(+) = L-aspartate 4-semialdehyde + NADPH + H(+) [RHEA:15761]
